2290935.3 (emmamglass/ProbioticsAndWomensHealth): Toluene degradation
Organism: Parabacteroides acidifaciens
4 reactions and 4 genes.
The model file names no subsystems; reactions are grouped by the subsystem or pathway that their identifiers have in BiGG, VMH, KEGG or MetaCyc, so a group may be only a fragment of its pathway.
Identifiers like mbs:MRBBS_1308 are KEGG genes, often of other species, which seem to stand in for this genome's matching genes.

reaction | equation | compartment | EC | gene rule | PMID
rxn11959_c: toluene, ferredoxin:oxygen oxidoreductase | Phenylcarbinol + H2O + Oxidizedferredoxin <=> Toluol + O2 + 2 H+ + Reducedferredoxin | cytosol | 1.14.13.-, 1.14.15.- | mbs:MRBBS_1308 | -
rxn02541_c: Toluene,Nadph:Oxogen Oxidoreductase (3-Hydroxylating) | NADPH + O2 + H+ + Toluol => m-Cresol + H2O + NADP | cytosol | 1.14.13.- | mbs:MRBBS_1308 | -
rxn16084_c: Dienelactone Hydrolase | 2-Chloro-5-methyl-cis-dienelactone + H2O <=> 2-Chloro-5-methylmaleylacetate + H+ | cytosol | 3.1.1.45 | lgl:AO203_08880 or llu:AKJ09_01258 or thc:TCCBUS3UF1_17280 | -
rxn16082_c: Dienelactone Hydrolase | 3-Chloro-2-methylmaleylacetate + H+ => 3-Chloro-2-methyldienelactone + H2O | cytosol | 3.1.1.45 | lgl:AO203_08880 or llu:AKJ09_01258 or thc:TCCBUS3UF1_17280 | -

Genes: mbs:MRBBS_1308, lgl:AO203_08880, llu:AKJ09_01258, thc:TCCBUS3UF1_17280